Organism: Setaria italica
Source: MapMan bin assignment (PLAZA 5.0)

Genes assigned to this bin (2):
- Seita.7G143500
- Seita.1G221200

MapMan bin: Protein homeostasis > ubiquitin-proteasome system > 26S proteasome > 19S regulatory particle > non-ATPase components > regulatory component RPN7
Identifier: 19.2.5.2.2.6
Parent bin: Protein homeostasis > ubiquitin-proteasome system > 26S proteasome > 19S regulatory particle > non-ATPase components
